Glycerophospholipid metabolism in Planococcus citreus

Class: Membrane lipid metabolism. Proteins placed by automatic annotation (unreviewed entries).

Member: glycerol-3-phosphate dehydrogenase [NAD(P)(+)] (EC 1.1.1.94); glycerol-3-phosphate dehydrogenase (NAD(+)) (EC 1.1.1.8). Genes: gpsA (DFR62_0135, A0A497YNS6)
  sn-glycerol 3-phosphate + NAD(+) = dihydroxyacetone phosphate + NADH + H(+) [RHEA:11092]
  sn-glycerol 3-phosphate + NADP(+) = dihydroxyacetone phosphate + NADPH + H(+) [RHEA:11096]
Member: heptaprenylglyceryl phosphate synthase (EC 2.5.1.n9). Genes: pcrB (DFR62_3264, A0A497YC92)
  sn-glycerol 1-phosphate + all-trans-heptaprenyl diphosphate = 3-heptaprenyl-sn-glycero-1-phosphate + diphosphate [RHEA:33495]
